# Choline metabolism in cancer - Gracilinanus agilis (agile gracile opossum)
KEGG pathway gas05231
Organism: Gracilinanus agilis (agile gracile opossum) (Eukaryotes > Animals > Mammals > Didelphimorphia)
The steps and any description are KEGG's general ones. This genome's genes are matched to them by orthology.
Class: Human Diseases > Cancer: overview

Abnormal choline metabolism is emerging as a metabolic hallmark that is associated with oncogenesis and tumour progression. Following transformation, oncogenic signalling via pathways such as the RAS and PI3K-AKT pathways, and transcription factors associated with oncogenesis such as hypoxia-inducible factor 1 (HIF1) mediate overexpression and activation of choline cycle enzymes, which causes increased levels of choline-containing precursors and breakdown products of membrane phospholipids. These products of choline phospholipid metabolism, such as phosphocholine (PCho), diacylglycerol (DAG) and phosphatidic acid, may function as second messengers that are essential for the mitogenic activity of growth factors, particularly in the activation of the ras-raf-1-MAPK cascade and protein kinase C pathway.

Interactions and regulation (reference wiring, genes placed by orthology)
Key: -> activation, -| inhibition, => induced expression, =| repressed expression, --- binding, -+- dissociation, ..> indirect effect, -/- lost interaction, ... state change.
EGF group (EGF, PDGFA, PDGFB, PDGFD, PDGFC) -> EGFR/PDGFRA/PDGFRB
EGFR/PDGFRA/PDGFRB -> GRB2; PIK3CD group (PIK3CD, PIK3CB, PIK3CA, PIK3R1, 123256513 [PIK3R1_2_3], 123256515 [PIK3R1_2_3])
GRB2 -> SOS2/SOS1
SOS2/SOS1 -> KRAS group (KRAS, NRAS, 123251828 [KRAS], 123232515 [NRAS])
KRAS group -> RAF1; RALGDS
KRAS group -> PLD1/PLD2; PLCG1 (indirect effect)
RAF1 -> PLD1/PLD2; CHKA/123255230 [CHK] (indirect effect)
RAF1 -> MAP2K1/MAP2K2 (phosphorylation)
MAP2K1/MAP2K2 -> MAPK3/MAPK1 (phosphorylation)
MAPK3/MAPK1 -| PCYT1B/PCYT1A (phosphorylation)
MAPK3/MAPK1 => PLA2G4D group (PLA2G4D, PLA2G4E, PLA2G4A, 123240716 [PLA2G4], 123242898 [PLA2G4])
RALGDS -> MAPK9/MAPK8/MAPK10
RALGDS -> PLD1/PLD2; CHKA/123255230 [CHK] (indirect effect)
MAPK9/MAPK8/MAPK10 -| PCYT1B/PCYT1A (phosphorylation)
MAPK9/MAPK8/MAPK10 => PLA2G4D group
PIK3CD group -> Phosphatidylinositol-3,4,5-trisphosphate
PIK3CD group -> CHKA/123255230 [CHK]; PLD1/PLD2 (indirect effect)
Phosphatidylinositol-3,4,5-trisphosphate -> PDPK1/123244679 [PDPK1]
PDPK1/123244679 [PDPK1] -> AKT1/AKT2/AKT3
AKT1/AKT2/AKT3 -| TSC1/TSC2 (phosphorylation)
RHEB -> MTOR
MTOR -> RPS6KB1/RPS6KB2 (phosphorylation)
MTOR -| EIF4EBP1 (phosphorylation)
SP1 -> SLC5A7 group (SLC5A7, SLC44A1, SLC44A2, SLC44A4, SLC44A3, SLC22A3, SLC22A4, 123247846 [SLC44A2_4_5], 123246974 [SLC22A1], 123243745 [SLC22A2], 123237628 [SLC22A4_5_21]) (indirect effect)
HIF1A -> CHKA/123255230 [CHK] (indirect effect)
Phosphatidate -> RAF1; MTOR; PIP5K1B/PIP5K1C/PIP5K1A; RAC1/RAC2/RAC3
RAC1/RAC2/RAC3 -> WASF1 group (WASF1, WASF2, WASF3, 123253561 [WASF3]) (indirect effect)
PIP5K1B/PIP5K1C/PIP5K1A -> WAS (indirect effect)
JUN/FOS -> CHKA/123255230 [CHK] (indirect effect)
SP1 -> PLD1/PLD2 (indirect effect)
SP1 -> PCYT1B/PCYT1A (indirect effect)
Diacylglycerol -> PRKCA group (PRKCA, PRKCB, 123254168 [PRKCG], 123255143 [PRKCG])

Genes
PIP5K1B (123233204): phosphatidylinositol 4-phosphate 5-kinase type-1 beta [K00889; EC 2.7.1.68]
PIP5K1C (123243125): phosphatidylinositol 4-phosphate 5-kinase type-1 gamma [K00889; EC 2.7.1.68]
PIP5K1A (123244291): phosphatidylinositol 4-phosphate 5-kinase type-1 alpha [K00889; EC 2.7.1.68]
DGKH (123242684): diacylglycerol kinase eta [K00901; EC 2.7.1.107]
DGKD (123244740): diacylglycerol kinase delta [K00901; EC 2.7.1.107]
DGKE (123246133): diacylglycerol kinase epsilon [K00901; EC 2.7.1.107]
DGKG (123246858): LOW QUALITY PROTEIN: diacylglycerol kinase gamma [K00901; EC 2.7.1.107]
DGKA (123248454): diacylglycerol kinase alpha [K00901; EC 2.7.1.107]
DGKI (123248621): LOW QUALITY PROTEIN: diacylglycerol kinase iota [K00901; EC 2.7.1.107]
DGKB (123249713): diacylglycerol kinase beta [K00901; EC 2.7.1.107]
DGKQ (123250915): diacylglycerol kinase theta [K00901; EC 2.7.1.107]
DGKZ (123251969): diacylglycerol kinase zeta isoform X1 [K00901; EC 2.7.1.107]
DGKK (123253701): diacylglycerol kinase kappa [K00901; EC 2.7.1.107]
PIK3CD (123240288): phosphatidylinositol 4,5-bisphosphate 3-kinase catalytic subunit delta isoform [K00922; EC 2.7.1.153]
PIK3CB (123242322): phosphatidylinositol 4,5-bisphosphate 3-kinase catalytic subunit beta isoform isoform X1 [K00922; EC 2.7.1.153]
PIK3CA (123242831): phosphatidylinositol 4,5-bisphosphate 3-kinase catalytic subunit alpha isoform [K00922; EC 2.7.1.153]
PCYT1B (123239546): choline-phosphate cytidylyltransferase B [K00968; EC 2.7.7.15]
PCYT1A (123242336): choline-phosphate cytidylyltransferase A isoform X1 [K00968; EC 2.7.7.15]
CHPT1 (123250112): cholinephosphotransferase 1 [K00994; EC 2.7.8.2]
123254885: cholinephosphotransferase 1-like [K00994; EC 2.7.8.2]
PLPP2 (123232268): phospholipid phosphatase 2 [K01080; EC 3.1.3.4, 3.1.3.113, 3.1.3.114, 3.1.3.115]
PLPP1 (123237198): phospholipid phosphatase 1 isoform X1 [K01080; EC 3.1.3.4, 3.1.3.113, 3.1.3.114, 3.1.3.115]
PLPP3 (123243716): phospholipid phosphatase 3 [K01080; EC 3.1.3.4, 3.1.3.113, 3.1.3.114, 3.1.3.115]
PLD1 (123242061): phospholipase D1 [K01115; EC 3.1.4.4]
PLD2 (123244642): phospholipase D2 [K01115; EC 3.1.4.4]
PLCG1 (123237416): 1-phosphatidylinositol 4,5-bisphosphate phosphodiesterase gamma-1 isoform X1 [K01116; EC 3.1.4.11]
PIK3R1 (123236876): phosphatidylinositol 3-kinase regulatory subunit alpha isoform X1 [K02649]
123256513: phosphoinositide-3-kinase regulatory subunit alpha/beta/delta [K02649]
123256515: phosphoinositide-3-kinase regulatory subunit alpha/beta/delta [K02649]
PRKCA (123245333): protein kinase C alpha type isoform X1 [K02677; EC 2.7.11.13]
SOS2 (123233974): son of sevenless homolog 2 [K03099]
SOS1 (123236829): son of sevenless homolog 1 isoform X1 [K03099]
EGF (123253141): pro-epidermal growth factor isoform X1 [K04357]
PDGFA (123234190): platelet-derived growth factor subunit A isoform X1 [K04359]
EGFR (123247456): epidermal growth factor receptor [K04361; EC 2.7.10.1]
PDGFRA (123252399): platelet-derived growth factor receptor alpha [K04363; EC 2.7.10.1]
GRB2 (123245523): growth factor receptor-bound protein 2 [K04364]
RAF1 (123239466): RAF proto-oncogene serine/threonine-protein kinase isoform X1 [K04366; EC 2.7.11.1]
MAP2K1 (123238040): dual specificity mitogen-activated protein kinase kinase 1 [K04368; EC 2.7.12.2]
MAP2K2 (123243007): dual specificity mitogen-activated protein kinase kinase 2 [K04369; EC 2.7.12.2]
MAPK3 (123230857): mitogen-activated protein kinase 3 [K04371; EC 2.7.11.24]
MAPK1 (123245714): mitogen-activated protein kinase 1 isoform X1 [K04371; EC 2.7.11.24]
FOS (123237804): proto-oncogene c-Fos [K04379]
RAC1 (123234292): ras-related C3 botulinum toxin substrate 1 isoform X1 [K04392]
MAPK9 (123237465): mitogen-activated protein kinase 9 isoform X1 [K04440; EC 2.7.11.24]
MAPK8 (123238271): mitogen-activated protein kinase 8 [K04440; EC 2.7.11.24]
MAPK10 (123251179): mitogen-activated protein kinase 10 isoform X1 [K04440; EC 2.7.11.24]
JUN (123247656): transcription factor AP-1 isoform X1 [K04448]
AKT1 (123237620): RAC-alpha serine/threonine-protein kinase [K04456; EC 2.7.11.1]
AKT2 (123242998): RAC-beta serine/threonine-protein kinase isoform X1 [K04456; EC 2.7.11.1]
AKT3 (123247425): RAC-gamma serine/threonine-protein kinase [K04456; EC 2.7.11.1]
SP1 (123250447): transcription factor Sp1 [K04684]
RPS6KB1 (123245982): ribosomal protein S6 kinase beta-1 isoform X1 [K04688; EC 2.7.11.1]
RPS6KB2 (123252917): ribosomal protein S6 kinase beta-2 [K04688; EC 2.7.11.1]
PDGFRB (123233823): platelet-derived growth factor receptor beta [K05089; EC 2.7.10.1]
PDGFD (123241052): platelet-derived growth factor D isoform X1 [K05450]
PDGFC (123252942): platelet-derived growth factor C [K05450]
WAS (123253721): wiskott-Aldrich syndrome protein [K05747]
WASF2 (123240392): WAS protein family, member 2 [K05748]
WASF1 (123246562): WAS protein family, member 1 [K05753]
WASF3 (123240596): WAS protein family, member 3 [K06083]
123253561: WAS protein family, member 3 [K06083]
LYPLA1 (123239002): acyl-protein thioesterase 1 isoform X1 [K06128; EC 3.1.1.5]
123245557: acyl-protein thioesterase 1-like isoform X1 [K06128; EC 3.1.1.5]
123256032: acyl-protein thioesterase 1-like isoform X1 [K06128; EC 3.1.1.5]
PDPK1 (123231496): 3-phosphoinositide-dependent protein kinase 1 [K06276; EC 2.7.11.1]
123244679: 3-phosphoinositide-dependent protein kinase 1-like [K06276; EC 2.7.11.1]
SLC44A1 (123231921): choline transporter-like protein 1 [K06515]
MTOR (123240305): serine/threonine-protein kinase mTOR [K07203; EC 2.7.11.1]
EIF4EBP1 (123236992): eukaryotic translation initiation factor 4E-binding protein 1 [K07205]
TSC1 (123235210): hamartin isoform X1 [K07206]
TSC2 (123231037): tuberin [K07207]
RHEB (123248452): GTP-binding protein Rheb [K07208]
KRAS (123248684): GTPase KRas isoform X1 [K07827]
123251828: GTPase KRas [K07827]
123232515: GTPase NRas-like [K07828]
NRAS (123247194): GTPase NRas [K07828]
RAC2 (123250082): ras-related C3 botulinum toxin substrate 2 [K07860]
RAC3 (123247605): ras-related C3 botulinum toxin substrate 3 isoform X1 [K07861]
123246974: solute carrier family 22 member 1-like [K08198]
123243745: solute carrier family 22 member 2-like [K08199]
SLC22A3 (123246660): solute carrier family 22 member 3 [K08200]
123237628: solute carrier family 22 member 5-like [K08202]
SLC22A4 (123237630): solute carrier family 22 member 4 isoform X1 [K08202]
HIF1A (123237751): hypoxia-inducible factor 1-alpha [K08268]
RALGDS (123233620): ral guanine nucleotide dissociation stimulator [K08732]
CHKA (123251174): choline kinase alpha isoform X1 [K14156; EC 2.7.1.32, 2.7.1.82]
123255230: choline/ethanolamine kinase-like [K14156; EC 2.7.1.32, 2.7.1.82]
SLC5A7 (123239766): high affinity choline transporter 1 [K14387]
SLC44A3 (123243913): choline transporter-like protein 3 isoform X1 [K15282]
SLC44A2 (123242282): choline transporter-like protein 2 isoform X1 [K15377]
SLC44A4 (123245149): choline transporter-like protein 4 isoform X1 [K15377]
123247846: choline transporter-like protein 5 [K15377]
PLA2G4D (123234074): cytosolic phospholipase A2 delta [K16342; EC 3.1.1.4]
PLA2G4E (123234075): cytosolic phospholipase A2 epsilon [K16342; EC 3.1.1.4]
123240716: cytosolic phospholipase A2 gamma-like [K16342; EC 3.1.1.4]
123242898: cytosolic phospholipase A2 gamma-like [K16342; EC 3.1.1.4]
PLA2G4A (123244960): cytosolic phospholipase A2 [K16342; EC 3.1.1.4]
PDGFB (123250075): platelet-derived growth factor subunit B [K17386]
GPCPD1 (123236893): glycerophosphocholine phosphodiesterase GPCPD1 [K18695; EC 3.1.4.2]
PRKCB (123231861): protein kinase C beta type isoform X1 [K19662; EC 2.7.11.13]
123254168: protein kinase C gamma type-like [K19663; EC 2.7.11.13]
123255143: protein kinase C gamma type-like [K19663; EC 2.7.11.13]
